# Yersinia ruckeri NVI-492

Carbohydrate-active enzymes of this genome, by CAZy family (locus or protein name [GenBank protein]).
Taxonomy ID: 29486
Lineage: cellular organisms; Bacteria; Pseudomonadati; Pseudomonadota; Gammaproteobacteria; Enterobacterales; Yersiniaceae; Yersinia
Glycoside Hydrolases (GH) in 28 proteins; GlycosylTransferases (GT) in 32 proteins; Polysaccharide Lyases (PL) in 2 proteins; Carbohydrate Esterases (CE) in 3 proteins; Auxiliary Activitys (AA) in 2 proteins; Carbohydrate-Binding Modules (CBM) in 10 proteins

GH1
  LNQ24_009375 [UZY17194.1]
  LNQ24_006705 [UZY19621.1]
GH2
  LNQ24_010200 [UZY17343.1]
  LNQ24_004640 [UZY19243.1]
GH3
  LNQ24_006590 (NagZ) [UZY19600.1]
GH4
  LNQ24_000860 [UZY18581.1]
GH8
  LNQ24_000355 (BcsZ) [UZY18483.1]
GH13
  LNQ24_001955 (TreC) [UZY18773.1]
GH18
  LNQ24_009455 [UZY17210.1]
GH20
  LNQ24_004915 [UZY19289.1]
GH23
  LNQ24_008860 [UZY17098.1]
  LNQ24_011995 (MltF) [UZY17660.1]
  LNQ24_013670 (SltY) [UZY17944.1]
  LNQ24_002790 (MltC) [UZY18912.1]
GH23+CBM50+CBM50
  LNQ24_003625 (MltD) [UZY19064.1]
GH24
  LNQ24_009620 [UZY17239.1]
  LNQ24_007520 [UZY19766.1]
GH73
  LNQ24_009965 (FlgJ) [UZY17299.1]
GH77
  LNQ24_000640 (MalQ) [UZY18538.1]
GH102
  LNQ24_003325 (MltA) [UZY19011.1]
GH103
  LNQ24_011145 (MltB) [UZY17513.1]
GH105
  LNQ24_013885 [UZY17975.1]
GH154
  LNQ24_013870 [UZY17972.1]
GH186
  LNQ24_006410 [UZY19564.1]
GHnc
  LNQ24_006545 (MltG) [UZY19591.1]
GT2
  LNQ24_002770 [UZY18911.1]
  LNQ24_002340 [UZY18837.1]
  LNQ24_008735 (ArnC) [UZY17075.1]
  LNQ24_000345 (BcsA) [UZY18482.1]
  LNQ24_015980 [UZY18334.1]
  LNQ24_010665 [UZY17422.1]
  LNQ24_000945 [UZY18595.1]
  LNQ24_004620 [UZY19240.1]
  LNQ24_006415 (MdoH) [UZY19565.1]
GT4
  LNQ24_014815 [UZY18131.1]
GT5
  LNQ24_000600 (GlgA) [UZY18530.1]
GT9
  LNQ24_013850 (RfaQ) [UZY17968.1]
  LNQ24_015970 (RfaC) [UZY18332.1]
  LNQ24_015965 (RfaF) [UZY18331.1]
GT19
  LNQ24_003490 (LpxB) [UZY19043.1]
GT26
  LNQ24_015450 (RffM) [UZY18241.1]
GT28
  LNQ24_013300 (MurG) [UZY17875.1]
GT30
  LNQ24_015975 (WaaA) [UZY18333.1]
GT32
  LNQ24_001580 [UZY18704.1]
GT35
  LNQ24_000605 (GlgP) [UZY18531.1]
  LNQ24_000635 (MalP) [UZY18537.1]
  LNQ24_004590 [UZY19235.1]
GT51
  LNQ24_002140 (MtgA) [UZY18809.1]
  LNQ24_000750 (MrcA) [UZY18560.1]
  LNQ24_013055 (MrcB) [UZY17831.1]
  LNQ24_011830 (PbpC) [UZY17628.1]
GT56
  LNQ24_015460 [UZY18243.1]
GT83
  LNQ24_008720 (ArnT) [UZY17072.1]
GT119
  LNQ24_013305 (FtsW) [UZY17876.1]
  LNQ24_004745 (MrdB) [UZY19262.1]
GT120
  LNQ24_015455 (WzyE) [UZY18242.1]
GT121
  LNQ24_013845 [UZY17967.1]
PL8
  LNQ24_013960 [UZY17990.1]
  LNQ24_013945 [UZY17987.1]
CE9
  LNQ24_013900 (NagA) [UZY17978.1]
  LNQ24_004885 (NagA) [UZY19284.1]
CE11
  LNQ24_013270 (LpxC) [UZY17869.1]
AA10
  LNQ24_014745 [UZY18119.1]
AA10+CBM5
  LNQ24_012755 (GbpA) [UZY17775.1]
CBM5+CBM5
  LNQ24_015550 [UZY18260.1]
CBM6
  LNQ24_011825 [UZY19987.1]
CBM34+GH13
  LNQ24_003860 (MalZ) [UZY19106.1]
CBM48+GH13
  LNQ24_000590 (GlgX) [UZY18528.1]
  LNQ24_000585 (GlgB) [UZY18527.1]
CBM50
  LNQ24_012885 (NlpD) [UZY17799.1]
  LNQ24_007265 (MepM) [UZY19721.1]
CBM50+CBM50
  LNQ24_014630 (AmiB) [UZY20028.1]